# RNA processing > organelle machinery > RNA homeostasis > plastidial mRNA stabilisation > stability factor (SVR7)

Organism: Chenopodium quinoa
Source: MapMan bin assignment (MapMan store resource 546)

Genes assigned to this bin (2):
- aur62021821-ra
- aur62012838-ra

Identifier: 16.6.3.3.9
Parent bin: RNA processing > organelle machinery > RNA homeostasis > plastidial mRNA stabilisation
